Lyases: carbon-sulfur lyases (EC 4.4) in the metabolic network rhea_EMENI of Emericella nidulans (strain FGSC A4 / ATCC 38163 / CBS 112.46 / NRRL 194 / M139) (Aspergillus nidulans)

- S-(hydroxymethyl)glutathione synthase: formaldehyde + glutathione <=> S-(hydroxymethyl)glutathione [generic compartment 1]. Genes: AN11015. EC 4.4.1.22
